EMBL GEMs Macrococcus canis KM45013: Butanoate metabolism
Organism: Macrococcus canis KM45013
4 reactions and 4 genes.
The model file names no subsystems; reactions are grouped by the subsystem or pathway that their identifiers have in BiGG, VMH, KEGG or MetaCyc, so a group may be only a fragment of its pathway.

reaction | equation | compartment | EC | gene rule | PMID
BTDD_RR: R R  butanediol dehydrogenase | NAD+ + R R 2 3 Butanediol <-> H+ + NADH + R Acetoin | cytosol | 1.1.1.4 | MCCS_RS04335 [WP_086042202_1] | -
ACTD: Acetoin dehydrogenase | NAD+ + R Acetoin -> H+ + NADH + Diacetyl | cytosol | 1.1.1.303 | WP_086041857.1 | -
ACTDa: Acetoin dehydrogenase | NADP+ + R Acetoin -> H+ + NADPH + Diacetyl | cytosol | - | WP_086041857.1 | -
HCO3E: HCO3 equilibration reaction | CO2 + H2O <-> H+ + Bicarbonate | cytosol | 4.2.1.1 | MCCS_RS09945 [WP_086043192_1] or MCCS_RS11220 [WP_086043427_1] (can also be spontaneous) | -

Genes: WP_086041857.1, MCCS_RS04335, MCCS_RS09945, MCCS_RS11220